Pathway: Biosynthesis of various antibiotics - Advenella mimigardefordensis
KEGG pathway amim00998
Organism: Advenella mimigardefordensis (Prokaryotes > Bacteria > Betaproteobacteria > Advenella)
Genes are placed on KEGG's reference pathway by orthology. The organism may not use every step.
Class: Metabolism > Biosynthesis of other secondary metabolites

Reactions:
Anthraniloyl-CoA => 2-Methylquinolin-4-ol. Anthraniloyl-CoA + 2 Malonyl-CoA <=> 2-Methylquinolin-4-ol + 3 CO2 + 3 CoA (R12049, EC 2.3.1.-). Catalysed by acyl carrier protein: acpP (MIM_c23900), MIM_c40370.
